Glycogen biosynthesis in Anopheles sinensis

Class: Glycan biosynthesis. Proteins placed by automatic annotation (unreviewed entries).

Member: glycogen(starch) synthase (EC 2.4.1.11). Genes: ASIC021988 (A0A084WTD6)
  [(1->4)-alpha-D-glucosyl](n) + UDP-alpha-D-glucose = [(1->4)-alpha-D-glucosyl](n+1) + UDP + H(+) [RHEA:18549]
